A KEGG organism pathway
Organism: Knoellia sp. S7-12 (Prokaryotes > Bacteria > Actinomycetota > Knoellia)
Derived from the reference map by orthology, which does not show that the pathway is active here.
Only part of this genome's gene assignments is listed here.

Genes
* mraY (V6K52_10590): phospho-N-acetylmuramoyl-pentapeptide-transferase [K01000; EC 2.7.8.13]
* mraY (V6K52_12220): phospho-N-acetylmuramoyl-pentapeptide-transferase [K01000; EC 2.7.8.13]
* alr (V6K52_15680): alanine racemase [K01775; EC 5.1.1.1]
* murF (V6K52_12225): UDP-N-acetylmuramoyl-tripeptide--D-alanyl-D-alanine ligase [K01929; EC 6.3.2.10]
* murG (V6K52_12205): UDP-N-acetylglucosamine--N-acetylmuramyl-(pentapeptide) pyrophosphoryl-undecaprenol N-acetylglucosamine transferase [K02563; EC 2.4.1.227]
* V6K52_10595: M15 family metallopeptidase [K07260; EC 3.4.17.14]

The pathway described above: Vancomycin resistance - Knoellia sp. S7-12
KEGG pathway kno01502
Class: Human Diseases > Drug resistance: antimicrobial

Vancomycin (VCM) is a glycopeptide antibiotic agent that inhibits the synthesis of peptidolgycan in the production of bacterial cell walls. It is active in most Gram-positive bacteria and acts by binding to the D-Ala-D-Ala C-terminus of pentapeptide, thus blocking the addition of subunits to the peptidoglycan backbone. The resistance to VCM was first described among enterococci in the late 1980s in Europe. Subsequently, vancomycin-resistant enteococci (VRE) have been observed in many countries. The genes encoding resistance are carried on plasmids that can tranfer themselves from cell to cell and on tranponsons that can jump from plamids to the chromosome. Up to now, at least six resistance operon types are characterized, namely VanA, VanB, VanC, VanD, VanE and VanG. The VanA and VanB operons are detected on plasmids or in the chromosome, whereas the rest are found in the chromosome. In addition, Streptomyces, which is non-pathogenic, non-glycopeptide-producing actinomycete, also shows high-level resistance to VCM. In Streptomyces, novel genes (vanK and vanJ) are characterized with no counterparts found in the resistance clusters of pathogenic bacteria. The expression of vancomycin resistance pathway is induced by the VanS-VanR two component system, and D-Ala-D-Lac or D-Ala-D-Ser dipsipeptides are formed in place of D-Ala-D-Ala dipeptide. Thus, VCM cannot bind to pentadepsipeptide[D-Lac] or pentadepsipeptide[D-Ser]. The D-Ala-D-Lac variation shows high levels of resistance to VCM, especially in VanA type, wheras the D-Ala-D-Ser variation shows low levels of resistance. The modified pepidoglycan can interact with cross-linking enzymes (PBPs), thus cell wall is successfully formed.
